# Protein biosynthesis > organelle machinery > mitochondrial ribosome > large ribosomal subunit proteome > component mtRPL19

Organism: Utricularia gibba
Source: MapMan bin assignment (PLAZA 5.0)

Genes assigned to this bin (2):
- unitig_61.g26471
- unitig_0.g1422

Identifier: 17.7.1.1.18
Parent bin: Protein biosynthesis > organelle machinery > mitochondrial ribosome > large ribosomal subunit proteome
